Ligand: IBSP
Organism: Canis lupus familiaris

Receptors in cell-cell communication lists:
- ITGAV: listed by ConnectomeDB2025; inferred from the human pair; PMID 9699501
- ITGB3: listed by ConnectomeDB2025; inferred from the human pair; PMID 9699501
- ITGB5: listed by ConnectomeDB2025; inferred from the human pair; PMID 9699501